Transport, Inner Membrane in Nocardia tenerifensis NBRC 101015
Subsystem of EMBL GEMs Nocardia tenerifensis NBRC 101015, a genome-scale metabolic model of Nocardia tenerifensis NBRC 101015. It holds 125 reactions and 73 genes.
The model file names no subsystems; reactions are grouped by the subsystem or pathway that their identifiers have in BiGG, VMH, KEGG or MetaCyc, so a group may be only a fragment of its pathway.

- 1,2-Diacyl-sn-glycerol (dihexadecanoyl, n-C16:0) [periplasm] → 1,2-Diacyl-sn-glycerol (dihexadecanoyl, n-C16:0) [cytosol]. 1,2 diacylglycerol transport via flipping (periplasm to cytoplasm, n-C16:0), no gene assigned.
- 2-dodecanoyl-sn-glycerol 3-phosphate [periplasm] → 2-dodecanoyl-sn-glycerol 3-phosphate [cytosol]. 2-Acyl-sn-glycero-3-phosphatidate (n-C12:0) transporter via facilitated diffusion (periplasm), no gene assigned.
- 2-tetradecanoyl-sn-glycerol 3-phosphate [periplasm] → 2-tetradecanoyl-sn-glycerol 3-phosphate [cytosol]. 2-Acyl-sn-glycero-3-phosphatidate (n-C14:0) transporter via facilitated diffusion (periplasm), no gene assigned.
- 2-tetradec-7-enoyl-sn-glycerol 3-phosphate [periplasm] → 2-tetradec-7-enoyl-sn-glycerol 3-phosphate [cytosol]. 2-Acyl-sn-glycero-3-phosphatidate (n-C14:1) transporter via facilitated diffusion (periplasm), no gene assigned.
- 2-hexadec-9-enoyl-sn-glycerol 3-phosphate [periplasm] → 2-hexadec-9-enoyl-sn-glycerol 3-phosphate [cytosol]. 2-Acyl-sn-glycero-3-phosphatidate (n-C16:1) transporter via facilitated diffusion (periplasm), no gene assigned.
- 2-octadec-11-enoyl-sn-glycerol 3-phosphate [periplasm] → 2-octadec-11-enoyl-sn-glycerol 3-phosphate [cytosol]. 2-Acyl-sn-glycero-3-phosphatidate (n-C18:1) transporter via facilitated diffusion (periplasm), no gene assigned.
- 2-Acyl-sn-glycero-3-phosphoethanolamine (n-C12:0) [periplasm] → 2-Acyl-sn-glycero-3-phosphoethanolamine (n-C12:0) [cytosol]. 2-Acyl-sn-glycero-3-phosphoethanolamine (n-C12:0) transporter via facilitated diffusion (periplasm), no gene assigned.
- 2-Acyl-sn-glycero-3-phosphoethanolamine (n-C14:0) [periplasm] → 2-Acyl-sn-glycero-3-phosphoethanolamine (n-C14:0) [cytosol]. 2-Acyl-sn-glycero-3-phosphoethanolamine (n-C14:0) transporter via facilitated diffusion (periplasm), no gene assigned.
- 2-Acyl-sn-glycero-3-phosphoethanolamine (n-C14:1) [periplasm] → 2-Acyl-sn-glycero-3-phosphoethanolamine (n-C14:1) [cytosol]. 2-Acyl-sn-glycero-3-phosphoethanolamine (n-C14:1) transporter via facilitated diffusion (periplasm), no gene assigned.
- 2-Acyl-sn-glycero-3-phosphoethanolamine (n-C16:0) [periplasm] → 2-Acyl-sn-glycero-3-phosphoethanolamine (n-C16:0) [cytosol]. 2-Acyl-sn-glycero-3-phosphoethanolamine (n-C16:0) transporter via facilitated diffusion (periplasm), no gene assigned.
- 2-Acyl-sn-glycero-3-phosphoethanolamine (n-C16:1) [periplasm] → 2-Acyl-sn-glycero-3-phosphoethanolamine (n-C16:1) [cytosol]. 2-Acyl-sn-glycero-3-phosphoethanolamine (n-C16:1) transporter via facilitated diffusion (periplasm), no gene assigned.
- 2-Acyl-sn-glycero-3-phosphoethanolamine (n-C18:0) [periplasm] → 2-Acyl-sn-glycero-3-phosphoethanolamine (n-C18:0) [cytosol]. 2-Acyl-sn-glycero-3-phosphoethanolamine (n-C18:0) transporter via facilitated diffusion (periplasm), no gene assigned.
- 2-Acyl-sn-glycero-3-phosphoethanolamine (n-C18:1) [periplasm] → 2-Acyl-sn-glycero-3-phosphoethanolamine (n-C18:1) [cytosol]. 2-Acyl-sn-glycero-3-phosphoethanolamine (n-C18:1) transporter via facilitated diffusion (periplasm), no gene assigned.
- 2-Acyl-sn-glycero-3-phosphoglycerol (n-C12:0) [periplasm] → 2-Acyl-sn-glycero-3-phosphoglycerol (n-C12:0) [cytosol]. 2-Acyl-sn-glycero-3-phosphoglycerol (n-C12:0) transporter via facilitated diffusion (periplasm), no gene assigned.
- 2-Acyl-sn-glycero-3-phosphoglycerol (n-C14:0) [periplasm] → 2-Acyl-sn-glycero-3-phosphoglycerol (n-C14:0) [cytosol]. 2-Acyl-sn-glycero-3-phosphoglycerol (n-C14:0) transporter via facilitated diffusion (periplasm), no gene assigned.
- 2-Acyl-sn-glycero-3-phosphoglycerol (n-C14:1) [periplasm] → 2-Acyl-sn-glycero-3-phosphoglycerol (n-C14:1) [cytosol]. 2-Acyl-sn-glycero-3-phosphoglycerol (n-C14:1) transporter via facilitated diffusion (periplasm), no gene assigned.
- 2-Acyl-sn-glycero-3-phosphoglycerol (n-C16:0) [periplasm] → 2-Acyl-sn-glycero-3-phosphoglycerol (n-C16:0) [cytosol]. 2-Acyl-sn-glycero-3-phosphoglycerol (n-C16:0) transporter via facilitated diffusion (periplasm), no gene assigned.
- 2-Acyl-sn-glycero-3-phosphoglycerol (n-C16:1) [periplasm] → 2-Acyl-sn-glycero-3-phosphoglycerol (n-C16:1) [cytosol]. 2-Acyl-sn-glycero-3-phosphoglycerol (n-C16:1) transporter via facilitated diffusion (periplasm), no gene assigned.
- 2-Acyl-sn-glycero-3-phosphoglycerol (n-C18:0) [periplasm] → 2-Acyl-sn-glycero-3-phosphoglycerol (n-C18:0) [cytosol]. 2-Acyl-sn-glycero-3-phosphoglycerol (n-C18:0) transporter via facilitated diffusion (periplasm), no gene assigned.
- 2-Acyl-sn-glycero-3-phosphoglycerol (n-C18:1) [periplasm] → 2-Acyl-sn-glycero-3-phosphoglycerol (n-C18:1) [cytosol]. 2-Acyl-sn-glycero-3-phosphoglycerol (n-C18:1) transporter via facilitated diffusion (periplasm), no gene assigned.
- H+ [periplasm] + 2-Dehydro-D-gluconate [periplasm] → H+ [cytosol] + 2-Dehydro-D-gluconate [cytosol]. 2DHGLCNkt tpp, encoded by WP_051187776.1.
- H+ [periplasm] + 4-Hydroxybenzaldehyde [periplasm] → H+ [cytosol] + 4-Hydroxybenzaldehyde [cytosol]. 4-hydroxybenzoaldehyde transport in via proton symport  (periplasm), no gene assigned.
- H+ [periplasm] + 4-Hydroxyphenylacetate [periplasm] → H+ [cytosol] + 4-Hydroxyphenylacetate [cytosol]. 4 hydroxyphenylacetate transport in via proton symport periplasm, encoded by WP_040733318.1 or WP_051186923.1 or WP_083894484.1.
- Acetate [periplasm] + H+ [periplasm] ⇌ Acetate [cytosol] + H+ [cytosol]. Acetate reversible transport via proton symport (periplasm), encoded by WP_051187582.1.
- 2-Oxoglutarate [periplasm] + H+ [periplasm] ⇌ 2-Oxoglutarate [cytosol] + H+ [cytosol]. 2-oxoglutarate reversible transport via symport (periplasm), encoded by WP_040731650.1.
- Allantoin [periplasm] + H+ [periplasm] ⇌ Allantoin [cytosol] + H+ [cytosol]. Allantoin transport in via proton symport (periplasm), encoded by WP_040734008.1.
- Phosphoenolpyruvate [cytosol] + L-Ascorbate [periplasm] → L-ascorbate-6-phosphate [cytosol] + Pyruvate [cytosol]. L-ascorbate transport via PEP:Pyr PTS (periplasm), no gene assigned.
- L-Aspartate [periplasm] + 2 H+ [periplasm] → L-Aspartate [cytosol] + 2 H+ [cytosol]. Aspartate transport via proton symport (2 H) (periplasm), encoded by WP_051187582.1.
- ATP [cytosol] + H2O [cytosol] + Butanesulfonate [periplasm] → ADP [cytosol] + Butanesulfonate [cytosol] + H+ [cytosol] + Phosphate [cytosol]. Butanesulfonate transport via ABC system (periplasm), encoded by (WP_040729820.1 and WP_040729821.1 and WP_051186181.1) or (WP_040729821.1 and WP_040734563.1 and WP_051186181.1) or (WP_040733598.1 and WP_040735213.1 and WP_051186732.1) or (WP_040734563.1 and WP_040735213.1 and WP_051186732.1).
- Butyrate (n-C4:0) [periplasm] + H+ [periplasm] ⇌ Butyrate (n-C4:0) [cytosol] + H+ [cytosol]. Butyrate transport via proton symport, reversible (periplasm), encoded by WP_040740454.1.
- H+ [periplasm] + Benzoate [periplasm] → H+ [cytosol] + Benzoate [cytosol]. Benzoate transport in via proton symport (periplasm), encoded by WP_040736196.1 or WP_051187582.1.
- Phosphoenolpyruvate [cytosol] + Cellobiose [extracellular space] → Pyruvate [cytosol] + 6pgg c [cytosol]. Cellobiose transport via PEPPyr PTS, no gene assigned.
- ATP [cytosol] + H2O [cytosol] + Cys-Gly [periplasm] → ADP [cytosol] + Cys-Gly [cytosol] + H+ [cytosol] + Phosphate [cytosol]. L-Cysteinylglycine (Cys-Gly) transport via ABC system (periplasm), no gene assigned.
- ATP [cytosol] + H2O [cytosol] + Choline [periplasm] → ADP [cytosol] + Choline [cytosol] + H+ [cytosol] + Phosphate [cytosol]. Choline transport via ABC system (periplasm), encoded by WP_040738607.1 and WP_040742641.1 and WP_051187145.1.
- ATP [cytosol] + H2O [cytosol] + L-Carnitine [periplasm] → ADP [cytosol] + L-Carnitine [cytosol] + H+ [cytosol] + Phosphate [cytosol]. L-carnitine transport via ABC system (periplasm), encoded by WP_040738607.1 and WP_040742641.1 and WP_051187145.1.
- L-Carnitine [periplasm] + H+ [periplasm] ⇌ L-Carnitine [cytosol] + H+ [cytosol]. L-carnitine outward transport (H+ antiport), encoded by WP_040737734.1.
- D-Carnitine [periplasm] + H+ [periplasm] ⇌ D-Carnitine [cytosol] + H+ [cytosol]. D-carnitine outward transport (H+ antiport), encoded by WP_040737734.1.
- ATP [cytosol] + H2O [cytosol] + Crotonobetaine [periplasm] → ADP [cytosol] + Crotonobetaine [cytosol] + H+ [cytosol] + Phosphate [cytosol]. Crotonobetaine transport via ABC system (periplasm), no gene assigned.
- Crotonobetaine [periplasm] + H+ [periplasm] ⇌ Crotonobetaine [cytosol] + H+ [cytosol]. Cronobetaine outward transport (H+ antiport), encoded by WP_040737734.1.
- ATP [cytosol] + H2O [cytosol] + L-Cysteine [periplasm] → ADP [cytosol] + L-Cysteine [cytosol] + H+ [cytosol] + Phosphate [cytosol]. L-cysteine uptake via ABC system (periplasm) (EC 3.6.3.21), encoded by WP_040733685.1 and WP_040740585.1 and WP_040740588.1.
- Cytidine [periplasm] + H+ [periplasm] ⇌ Cytidine [cytosol] + H+ [cytosol]. Cytidine transport in via proton symport (periplasm), no gene assigned.
- D-Alanine [periplasm] + H+ [periplasm] → D-Alanine [cytosol] + H+ [cytosol]. D-alanine transport in via proton symport (periplasm), no gene assigned.
- ATP [cytosol] + H2O [cytosol] + Ethanesulfonate [periplasm] → ADP [cytosol] + Ethanesulfonate [cytosol] + H+ [cytosol] + Phosphate [cytosol]. Ethanesulfonate transport via ABC system (periplasm), encoded by (WP_040729820.1 and WP_040729821.1 and WP_051186181.1) or (WP_040733598.1 and WP_040735213.1 and WP_051186732.1) or (WP_040734563.1 and WP_040735213.1 and WP_051186732.1) or (WP_040735169.1 and WP_040735213.1 and WP_051186732.1).
- ATP [cytosol] + CoA [cytosol] + H+ [periplasm] + Isobutyrate [periplasm] → AMP [cytosol] + H+ [cytosol] + Diphosphate [cytosol] + Isobutyryl-CoA [cytosol]. Fatty-acid--CoA ligase (isobutanoate transport via vectoral Co-A coupling), encoded by WP_040741101.1.
- ATP [cytosol] + CoA [cytosol] + Butyrate (n-C4:0) [periplasm] + H+ [periplasm] → AMP [cytosol] + Butanoyl-CoA [cytosol] + H+ [cytosol] + Diphosphate [cytosol]. Fatty-acid--CoA ligase (butanoate transport via vectoral Co-A coupling), encoded by WP_040741101.1.
- GTP [cytosol] + H2O [cytosol] + Fe2+ [periplasm] → Fe2+ [cytosol] + GDP [cytosol] + H+ [cytosol] + Phosphate [cytosol]. Iron (II) transport via ABC system (GTP) (periplasm), encoded by WP_051186880.1.
- GTP [cytosol] + H2O [cytosol] + Fe3+ [periplasm] → Fe3+ [cytosol] + GDP [cytosol] + H+ [cytosol] + Phosphate [cytosol]. Iron (III) transport via ABC system (GTP) (periplasm), encoded by WP_051186880.1.
- ATP [cytosol] + Enterochelin [cytosol] + H2O [cytosol] → ADP [cytosol] + H+ [cytosol] + Phosphate [cytosol] + Enterochelin [periplasm]. Enterochelin transport2 via ABC system periplasm, encoded by WP_051187119.1.
- Enterochelin [cytosol] + H+ [periplasm] → H+ [cytosol] + Enterochelin [periplasm]. Enterochelin transport (secretion), encoded by WP_040740539.1.
- Fumarate [periplasm] + 2 H+ [periplasm] → Fumarate [cytosol] + 2 H+ [cytosol]. Fumarate transport via proton symport (2 H) (periplasm), encoded by WP_051187582.1.
- D-Galactose [periplasm] + H+ [periplasm] → D-Galactose [cytosol] + H+ [cytosol]. D-galactose transport in via proton symport (periplasm), encoded by WP_040734328.1.
- D-Gluconate [periplasm] + H+ [periplasm] ⇌ D-Gluconate [cytosol] + H+ [cytosol]. D-gluconate transport via proton symport, reversible (periplasm), encoded by WP_040733834.1.
- D-Glucose [periplasm] + H+ [periplasm] → D-Glucose [cytosol] + H+ [cytosol]. D-glucose transport in via proton symport (periplasm), encoded by WP_040734328.1.
- ATP [cytosol] + H2O [cytosol] + Glycine betaine [periplasm] → ADP [cytosol] + Glycine betaine [cytosol] + H+ [cytosol] + Phosphate [cytosol]. Glycine betaine transport via ABC system (periplasm), encoded by WP_040738607.1 and WP_040742641.1 and WP_051187145.1.
- Glycine betaine [periplasm] + H+ [periplasm] → Glycine betaine [cytosol] + H+ [cytosol]. Glycine betaine transport via proton symport (periplasm), encoded by WP_040737734.1.
- Guanine [periplasm] + H+ [periplasm] → Guanine [cytosol] + H+ [cytosol]. Guanine transport in via proton symport (periplasm), encoded by WP_040741463.1.
- H2O [periplasm] ⇌ H2O [cytosol]. H2O transport via diffusion (periplasm), encoded by WP_040732895.1 or WP_083894926.1 (can also be spontaneous).
- H2 [periplasm] ⇌ H2 [cytosol]. Hydrogen transport diffusion (periplasm), spontaneous (no gene).
- H+ [periplasm] + Hexanoate (n-C6:0) [periplasm] ⇌ H+ [cytosol] + Hexanoate (n-C6:0) [cytosol]. Hexanoate transport via proton symport, reversible (periplasm), encoded by WP_040740454.1.
- ATP [cytosol] + H2O [cytosol] + L-Histidine [periplasm] → ADP [cytosol] + H+ [cytosol] + L-Histidine [cytosol] + Phosphate [cytosol]. L-histidine transport via ABC system (periplasm) (EC 3.6.3.21), encoded by WP_040733685.1 and WP_040739977.1.
- H+ [periplasm] + L-Histidine [periplasm] ⇌ H+ [cytosol] + L-Histidine [cytosol]. L-histidine reversible transport via proton symport (periplasm), no gene assigned.
- H+ [periplasm] + Hypoxanthine [periplasm] → H+ [cytosol] + Hypoxanthine [cytosol]. Hypoxanthine transport in via proton symport (periplasm), encoded by WP_040741463.1.
- Hypoxanthine [periplasm] ⇌ Hypoxanthine [cytosol]. Hypoxanthine transport (periplasm), no gene assigned.
- ATP [cytosol] + H2O [cytosol] + L-Isoleucine [periplasm] → ADP [cytosol] + H+ [cytosol] + L-Isoleucine [cytosol] + Phosphate [cytosol]. L-isoleucine transport via ABC system (periplasm), encoded by WP_040729521.1 and WP_040729524.1 and WP_040729527.1 and WP_040733659.1 and WP_040733680.1.
- H+ [periplasm] + L-Isoleucine [periplasm] ⇌ H+ [cytosol] + L-Isoleucine [cytosol]. L-isoleucine reversible transport via proton symport (periplasm), no gene assigned.
- ATP [cytosol] + H2O [cytosol] + Isethionic acid [periplasm] → ADP [cytosol] + H+ [cytosol] + Isethionic acid [cytosol] + Phosphate [cytosol]. Isethionate transport via ABC system (periplasm), encoded by (WP_040729820.1 and WP_040729821.1 and WP_051186181.1) or (WP_040729821.1 and WP_040734563.1 and WP_051186181.1) or (WP_040733598.1 and WP_040735213.1 and WP_051186732.1) or (WP_040734563.1 and WP_040735213.1 and WP_051186732.1) or (WP_040735169.1 and WP_040735213.1 and WP_051186732.1).
- Lactose [cytosol] + H+ [periplasm] → H+ [cytosol] + Lactose [periplasm]. Lactose transport via proton aniport (periplasm), encoded by WP_040733175.1 or WP_040733540.1.
- ATP [cytosol] + H2O [cytosol] + L-Leucine [periplasm] → ADP [cytosol] + H+ [cytosol] + L-Leucine [cytosol] + Phosphate [cytosol]. L-leucine transport via ABC system (periplasm), encoded by WP_040729521.1 and WP_040729524.1 and WP_040729527.1 and WP_040733659.1 and WP_040733680.1.
- 2 H+ [periplasm] + D-Malate [periplasm] → 2 H+ [cytosol] + D-Malate [cytosol]. D-Malate transport via proton symport (2 H) (periplasm), encoded by WP_051187582.1.
- 2 H+ [periplasm] + L-Malate [periplasm] → 2 H+ [cytosol] + L-Malate [cytosol]. Malate transport via proton symport (2 H) (periplasm), encoded by WP_051187582.1.
- Melibiose [cytosol] + H+ [periplasm] → H+ [cytosol] + Melibiose [periplasm]. Melibiose transport in via antiport (periplasm), encoded by WP_040733175.1 or WP_040733540.1.
- H+ [periplasm] + Mn2+ [periplasm] → H+ [cytosol] + Mn2+ [cytosol]. Manganese (Mn+2) transport in via proton symport (periplasm), encoded by WP_040731305.1.
- 2 H+ [periplasm] + Oxaloacetate [periplasm] → 2 H+ [cytosol] + Oxaloacetate [cytosol]. Oxaloacetate transport via proton symport 2 H  periplasm, encoded by WP_040736320.1 or WP_051187582.1.
- 2 H+ [periplasm] + Orotate [periplasm] → 2 H+ [cytosol] + Orotate [cytosol]. Orotate transport via proton symport (2 H) (periplasm), encoded by WP_051187582.1.
- ATP [cytosol] + H2O [cytosol] + 1,2-didodecanoyl-sn-glycerol 3-phosphate [cytosol] → ADP [cytosol] + H+ [cytosol] + Phosphate [cytosol] + 1,2-didodecanoyl-sn-glycerol 3-phosphate [periplasm]. Phosphatidate transport via ABC system (n-C12:0, periplasm), encoded by WP_040740155.1 or WP_083894535.1.
- ATP [cytosol] + H2O [cytosol] + 1,2-ditetradecanoyl-sn-glycerol 3-phosphate [cytosol] → ADP [cytosol] + H+ [cytosol] + Phosphate [cytosol] + 1,2-ditetradecanoyl-sn-glycerol 3-phosphate [periplasm]. Phosphatidate transport via ABC system (n-C14:0, periplasm), encoded by WP_040740155.1 or WP_083894535.1.
- ATP [cytosol] + H2O [cytosol] + 1,2-ditetradec-7-enoyl-sn-glycerol 3-phosphate [cytosol] → ADP [cytosol] + H+ [cytosol] + Phosphate [cytosol] + 1,2-ditetradec-7-enoyl-sn-glycerol 3-phosphate [periplasm]. Phosphatidate transport via ABC system (n-C14:1, periplasm), encoded by WP_040740155.1 or WP_083894535.1.
- ATP [cytosol] + H2O [cytosol] + 1,2-dihexadecanoyl-sn-glycerol 3-phosphate [cytosol] → ADP [cytosol] + H+ [cytosol] + Phosphate [cytosol] + 1,2-dihexadecanoyl-sn-glycerol 3-phosphate [periplasm]. Phosphatidate transport via ABC system (n-C16:0, periplasm), encoded by WP_040740155.1 or WP_083894535.1.
- ATP [cytosol] + H2O [cytosol] + 1,2-dihexadec-9-enoyl-sn-glycerol 3-phosphate [cytosol] → ADP [cytosol] + H+ [cytosol] + Phosphate [cytosol] + 1,2-dihexadec-9-enoyl-sn-glycerol 3-phosphate [periplasm]. Phosphatidate transport via ABC system (n-C16:1, periplasm), encoded by WP_040740155.1 or WP_083894535.1.
- ATP [cytosol] + H2O [cytosol] + 1,2-dioctadec-11-enoyl-sn-glycerol 3-phosphate [cytosol] → ADP [cytosol] + H+ [cytosol] + Phosphate [cytosol] + 1,2-dioctadec-11-enoyl-sn-glycerol 3-phosphate [periplasm]. Phosphatidate transport via ABC system (n-C18:1, periplasm), encoded by WP_040740155.1 or WP_083894535.1.
- Sodium [periplasm] + Phenylacetic acid [periplasm] ⇌ Sodium [cytosol] + Phenylacetic acid [cytosol]. Phenylacetic acid transport via sodium symport MSF, no gene assigned.
- ATP [cytosol] + H2O [cytosol] + Phosphatidylethanolamine (didodecanoyl, n-C12:0) [cytosol] → ADP [cytosol] + H+ [cytosol] + Phosphate [cytosol] + Phosphatidylethanolamine (didodecanoyl, n-C12:0) [periplasm]. Phosphatidylethanolamine transport via ABC system (n-C12:0, periplasm), encoded by WP_040740155.1 or WP_083894535.1.
- ATP [cytosol] + H2O [cytosol] + Phosphatidylethanolamine (ditetradecanoyl, n-C14:0) [cytosol] → ADP [cytosol] + H+ [cytosol] + Phosphate [cytosol] + Phosphatidylethanolamine (ditetradecanoyl, n-C14:0) [periplasm]. Phosphatidylethanolamine transport via ABC system (n-C14:0, periplasm), encoded by WP_040740155.1 or WP_083894535.1.
- ATP [cytosol] + H2O [cytosol] + Phosphatidylethanolamine (ditetradec-7-enoyl, n-C14:1) [cytosol] → ADP [cytosol] + H+ [cytosol] + Phosphate [cytosol] + Phosphatidylethanolamine (ditetradec-7-enoyl, n-C14:1) [periplasm]. Phosphatidylethanolamine transport via ABC system (n-C14:1, periplasm), encoded by WP_040740155.1 or WP_083894535.1.
- ATP [cytosol] + H2O [cytosol] + Phosphatidylethanolamine (dihexadecanoyl, n-C16:0) [cytosol] → ADP [cytosol] + H+ [cytosol] + Phosphate [cytosol] + Phosphatidylethanolamine (dihexadecanoyl, n-C16:0) [periplasm]. Phosphatidylethanolamine transport via ABC system (n-C16:0, periplasm), encoded by WP_040740155.1 or WP_083894535.1.
- ATP [cytosol] + H2O [cytosol] + Phosphatidylethanolamine (dihexadec-9enoyl, n-C16:1) [cytosol] → ADP [cytosol] + H+ [cytosol] + Phosphate [cytosol] + Phosphatidylethanolamine (dihexadec-9enoyl, n-C16:1) [periplasm]. Phosphatidylethanolamine transport via ABC system (n-C16:1, periplasm), encoded by WP_040740155.1 or WP_083894535.1.
- ATP [cytosol] + H2O [cytosol] + Phosphatidylethanolamine (dioctadecanoyl, n-C18:0) [cytosol] → ADP [cytosol] + H+ [cytosol] + Phosphate [cytosol] + Phosphatidylethanolamine (dioctadecanoyl, n-C18:0) [periplasm]. Phosphatidylethanolamine transport via ABC system (n-C18:0, periplasm), encoded by WP_040740155.1 or WP_083894535.1.
- ATP [cytosol] + H2O [cytosol] + Phosphatidylethanolamine (dioctadec-11-enoyl, n-C18:1) [cytosol] → ADP [cytosol] + H+ [cytosol] + Phosphate [cytosol] + Phosphatidylethanolamine (dioctadec-11-enoyl, n-C18:1) [periplasm]. Phosphatidylethanolamine transport via ABC system (n-C18:1, periplasm), encoded by WP_040740155.1 or WP_083894535.1.
- ATP [cytosol] + H2O [cytosol] + Phosphatidylglycerol (didodecanoyl, n-C12:0) [cytosol] → ADP [cytosol] + H+ [cytosol] + Phosphate [cytosol] + Phosphatidylglycerol (didodecanoyl, n-C12:0) [periplasm]. Phosphatidylglycerol transport via ABC system (n-C12:0, periplasm), encoded by WP_040740155.1 or WP_083894535.1.
- ATP [cytosol] + H2O [cytosol] + Phosphatidylglycerol (ditetradecanoyl, n-C14:0) [cytosol] → ADP [cytosol] + H+ [cytosol] + Phosphate [cytosol] + Phosphatidylglycerol (ditetradecanoyl, n-C14:0) [periplasm]. Phosphatidylglycerol transport via ABC system (n-C14:0, periplasm), encoded by WP_040740155.1 or WP_083894535.1.
- ATP [cytosol] + H2O [cytosol] + Phosphatidylglycerol (ditetradec-7-enoyl, n-C14:1) [cytosol] → ADP [cytosol] + H+ [cytosol] + Phosphate [cytosol] + Phosphatidylglycerol (ditetradec-7-enoyl, n-C14:1) [periplasm]. Phosphatidylglycerol transport via ABC system (n-C14:1, periplasm), encoded by WP_040740155.1 or WP_083894535.1.
- ATP [cytosol] + H2O [cytosol] + Phosphatidylglycerol (dihexadecanoyl, n-C16:0) [cytosol] → ADP [cytosol] + H+ [cytosol] + Phosphate [cytosol] + Phosphatidylglycerol (dihexadecanoyl, n-C16:0) [periplasm]. Phosphatidylglycerol transport via ABC system (n-C16:0, periplasm), encoded by WP_040740155.1 or WP_083894535.1.
- ATP [cytosol] + H2O [cytosol] + Phosphatidylglycerol (dihexadec-9-enoyl, n-C16:1) [cytosol] → ADP [cytosol] + H+ [cytosol] + Phosphate [cytosol] + Phosphatidylglycerol (dihexadec-9-enoyl, n-C16:1) [periplasm]. Phosphatidylglycerol transport via ABC system (n-C16:1, periplasm), encoded by WP_040740155.1 or WP_083894535.1.
- ATP [cytosol] + H2O [cytosol] + Phosphatidylglycerol (dioctadecanoyl, n-C18:0) [cytosol] → ADP [cytosol] + H+ [cytosol] + Phosphate [cytosol] + Phosphatidylglycerol (dioctadecanoyl, n-C18:0) [periplasm]. Phosphatidylglycerol transport via ABC system (n-C18:0, periplasm), encoded by WP_040740155.1 or WP_083894535.1.
- ATP [cytosol] + H2O [cytosol] + Phosphatidylglycerol (dioctadec-11-enoyl, n-C18:1) [cytosol] → ADP [cytosol] + H+ [cytosol] + Phosphate [cytosol] + Phosphatidylglycerol (dioctadec-11-enoyl, n-C18:1) [periplasm]. Phosphatidylglycerol transport via ABC system (n-C18:1, periplasm), encoded by WP_040740155.1 or WP_083894535.1.
- ATP [cytosol] + H2O [cytosol] + Phosphatidylglycerophosphate (didodecanoyl, n-C12:0) [cytosol] → ADP [cytosol] + H+ [cytosol] + Phosphate [cytosol] + Phosphatidylglycerophosphate (didodecanoyl, n-C12:0) [periplasm]. Phosphatidylglycerophosphate transport via ABC system (n-C12:0, periplasm), encoded by WP_040740155.1 or WP_083894535.1.
- ATP [cytosol] + H2O [cytosol] + Phosphatidylglycerophosphate (dihexadecanoyl, n-C16:0) [cytosol] → ADP [cytosol] + H+ [cytosol] + Phosphate [cytosol] + Phosphatidylglycerophosphate (dihexadecanoyl, n-C16:0) [periplasm]. Phosphatidylglycerophosphate transport via ABC system (n-C16:0, periplasm), encoded by WP_040740155.1 or WP_083894535.1.
- 3 Sodium [periplasm] + Phosphate [periplasm] → 3 Sodium [cytosol] + Phosphate [cytosol]. Phosphate transport in via three Na+ symporter (periplasm), no gene assigned.
- ATP [cytosol] + H2O [cytosol] + L-Proline [periplasm] → ADP [cytosol] + H+ [cytosol] + Phosphate [cytosol] + L-Proline [cytosol]. L-proline transport via ABC system (periplasm), encoded by WP_040738607.1 and WP_040742641.1 and WP_051187145.1.
- H+ [periplasm] + L-Proline [periplasm] ⇌ H+ [cytosol] + L-Proline [cytosol]. L-proline reversible transport via proton symport (periplasm), encoded by WP_040737734.1.
- ATP [cytosol] + H2O [cytosol] + Putrescine [periplasm] → ADP [cytosol] + H+ [cytosol] + Phosphate [cytosol] + Putrescine [cytosol]. Putrescine transport via ABC system (periplasm) (EC 3.6.3.31), encoded by WP_040737256.1.
- H+ [periplasm] + Putrescine [periplasm] → H+ [cytosol] + Putrescine [cytosol]. Putrescine transport in via proton symport, encoded by WP_040735328.1 or WP_040736778.1.
- ATP [cytosol] + H2O [cytosol] + D-Ribose [periplasm] → ADP [cytosol] + H+ [cytosol] + Phosphate [cytosol] + D-Ribose [cytosol]. D-ribose transport via ABC system (periplasm) (EC 3.6.3.17), encoded by WP_040741321.1 or (WP_040742430.1 and WP_040742431.1 and WP_040742432.1) or (WP_040740937.1 and WP_040742374.1 and WP_063713457.1 and WP_085998379.1).
- ATP [cytosol] + H2O [cytosol] + Salmochelin-S4 [cytosol] → ADP [cytosol] + H+ [cytosol] + Phosphate [cytosol] + Salmochelin-S4 [periplasm]. Salmochelin S4 transport via ABC system periplasm, encoded by WP_051187119.1.
- Phosphoenolpyruvate [cytosol] + Salicin [periplasm] → Pyruvate [cytosol] + Salicin 6-phosphate [cytosol]. Salicin transport via PEPPyr  periplasm, no gene assigned.
- H+ [periplasm] + Shikimate [periplasm] → H+ [cytosol] + Shikimate [cytosol]. Shikimate transport in via proton symport (periplasm), encoded by WP_040734616.1 or WP_040739133.1.
- Spermidine [cytosol] + H+ [periplasm] → H+ [cytosol] + Spermidine [periplasm]. Spermidine transport out via proton antiport (periplasm), encoded by WP_040733997.1 or (WP_040733636.1 and WP_040733997.1).
- 2 H+ [periplasm] + Succinate [periplasm] → 2 H+ [cytosol] + Succinate [cytosol]. Succinate transport via proton symport (2 H) (periplasm), encoded by WP_051187582.1.
- ATP [cytosol] + H2O [cytosol] + Sulfoacetate [periplasm] → ADP [cytosol] + H+ [cytosol] + Phosphate [cytosol] + Sulfoacetate [cytosol]. Sulfoacetate transport via ABC system (periplasm), encoded by (WP_040733598.1 and WP_040735213.1 and WP_051186732.1) or (WP_040734563.1 and WP_040735213.1 and WP_051186732.1).
- D-tartrate [periplasm] ⇌ D-tartrate [cytosol]. D Tartrate facilitated transport periplasm, no gene assigned.
- L-Threonine [cytosol] + H+ [periplasm] → H+ [cytosol] + L-Threonine [periplasm]. L-threonine efflux transport via proton antiport (periplasm), encoded by WP_040736320.1 or WP_040736573.1 or WP_040742446.1.
- H+ [periplasm] + L-Tyrosine [periplasm] ⇌ H+ [cytosol] + L-Tyrosine [cytosol]. L-tyrosine reversible transport via proton symport (periplasm), encoded by WP_040737781.1.
- H+ [periplasm] + Uridine [periplasm] ⇌ H+ [cytosol] + Uridine [cytosol]. Uridine transport in via proton symport (periplasm), no gene assigned.
- ATP [cytosol] + H2O [cytosol] + L-Valine [periplasm] → ADP [cytosol] + H+ [cytosol] + Phosphate [cytosol] + L-Valine [cytosol]. L-valine transport via ABC system (periplasm), encoded by WP_040729521.1 and WP_040729524.1 and WP_040729527.1 and WP_040733659.1 and WP_040733680.1.
- H+ [periplasm] + L-Valine [periplasm] ⇌ H+ [cytosol] + L-Valine [cytosol]. L-valine reversible transport via proton symport (periplasm), no gene assigned.
- L-Arabinose [periplasm] + H+ [periplasm] ⇌ L-Arabinose [cytosol] + H+ [cytosol]. L-arabinose transport via proton symport (periplasm), encoded by WP_040739730.1.
- L-Arabinose [cytosol] + H+ [periplasm] → H+ [cytosol] + L-Arabinose [periplasm]. L-arabinose transport via proton antiport (periplasm), encoded by WP_040733175.1 or WP_040733540.1.
- ATP [cytosol] + H2O [cytosol] + L-Arginine [periplasm] → ADP [cytosol] + L-Arginine [cytosol] + H+ [cytosol] + Phosphate [cytosol]. L-arginine transport via ABC system (periplasm) (EC 3.6.3.21), encoded by WP_040733685.1 and WP_040739977.1.
- L-Arginine [cytosol] + H+ [periplasm] → H+ [cytosol] + L-Arginine [periplasm]. L-arginine transport out via proton antiport (cytoplasm to periplasm), encoded by WP_083894351.1.
- H+ [periplasm] + D Arabinose [periplasm] → H+ [cytosol] + D Arabinose [cytosol]. D-arabinose transport via proton symport (periplasm), encoded by WP_040739730.1.
- H+ [periplasm] + D Arabinose [cytosol] → H+ [cytosol] + D Arabinose [periplasm]. D-arabinose transport via proton antiport (periplasm), encoded by WP_040733175.1 or WP_040733540.1 or WP_040742412.1.
- ATP [cytosol] + Reduced glutathione [cytosol] + H2O [cytosol] → ADP [cytosol] + H+ [cytosol] + Phosphate [cytosol] + Reduced glutathione [periplasm]. Glutathione export via ABC system (cytoplasm to periplasm), no gene assigned.
- ATP [cytosol] + H2O [cytosol] + Reduced glutathione [periplasm] → ADP [cytosol] + Reduced glutathione [cytosol] + H+ [cytosol] + Phosphate [cytosol]. Reduced glutathione via ABC system (periplasm), encoded by (WP_040729386.1 and WP_040733561.1 and WP_040733810.1 and WP_040733815.1) or (WP_040733561.1 and WP_040733810.1 and WP_040733815.1 and WP_051186259.1) or (WP_040733810.1 and WP_040733815.1 and WP_040733823.1 and WP_051186259.1).
- ATP [cytosol] + H2O [cytosol] + L-Lysine [periplasm] → ADP [cytosol] + H+ [cytosol] + L-Lysine [cytosol] + Phosphate [cytosol]. L-lysine transport via ABC system (periplasm) (EC 3.6.3.21), encoded by WP_040733685.1 and WP_040739977.1.
- L-Lysine [cytosol] + H+ [periplasm] → H+ [cytosol] + L-Lysine [periplasm]. L-lysine transport out via proton antiport (cytoplasm to periplasm), encoded by WP_040729814.1 or WP_083894351.1.